# Protein export - Bifidobacterium pseudolongum
KEGG pathway bpsp03060
Organism: Bifidobacterium pseudolongum (Prokaryotes > Bacteria > Actinomycetota > Bifidobacterium)
The steps and any description are KEGG's general ones. This genome's genes are matched to them by orthology.
Class: Genetic Information Processing > Folding, sorting and degradation

The protein export is the active transport of proteins from the cytoplasm to the exterior of the cell, or to the periplasmic compartment in Gram-negative bacteria. The sec dependent pathway is the general protein export system that transports newly synthesized proteins into or across the cell membrane. The translocation channel is formed from a conserved trimeric membrane protein complex, called the Sec61/SecY complex. The twin-arginine translocation (Tat) pathway is another protein transport system that transports folded proteins in bacteria, archaea, and chloroplasts. Many Tat systems comprise three functionally different membrane proteins, TatA, TatB, and TatC, but TatA and TatE seem to have overlapping functions, with TatA having by far the more important role.

## Genes
  AH67_02180: preprotein translocase subunit SecY [K03076]
  AH67_01650: preprotein translocase subunit SecE [K03073]
  AH67_04620: preprotein translocase subunit SecG [K03075]
  AH67_04420: preprotein translocase subunit YajC [K03210]
  AH67_08715: membrane protein [K03217]
  AH67_06050: preprotein translocase subunit SecA [K03070; EC 7.4.2.8]
  AH67_01385: signal recognition particle [K03106; EC 3.6.5.4]
  AH67_00875: cell division protein FtsY [K03110]
  AH67_07995: arsenic ABC transporter ATPase [K01551; EC 7.3.2.7, 7.3.-.-]
  AH67_01540: signal peptidase [K03100; EC 3.4.21.89]
  AH67_08055: signal peptidase I [K03100; EC 3.4.21.89]
  AH67_06635: lipoprotein signal peptidase [K03101; EC 3.4.23.36]
